Organism: Echinicola strongylocentroti. Proteins placed by automatic annotation (unreviewed entries).

Member: N-acetylmuramic acid 6-phosphate etherase (EC 4.2.1.126). Genes: murQ (DN752_10130, A0A2Z4IH16), murQ (DN752_15800, A0A2Z4ILL9)
  N-acetyl-D-muramate 6-phosphate + H2O = N-acetyl-D-glucosamine 6-phosphate + (R)-lactate [RHEA:26410]

Pathway: N-acetylmuramate degradation (amino-sugar metabolism) in Echinicola strongylocentroti.
